RNA polymerase - Pseudomonas vanderleydeniana
KEGG pathway pvw03020
Organism: Pseudomonas vanderleydeniana (Prokaryotes > Bacteria > other Gammaproteobacteria > Pseudomonas)
Derived from the reference map by orthology, which does not show that the pathway is active here.
Class: Genetic Information Processing > Transcription

## Genes
  rpoB (HU752_029425): DNA-directed RNA polymerase subunit beta [K03043; EC 2.7.7.6]
  rpoC (HU752_029420): DNA-directed RNA polymerase subunit beta' [K03046; EC 2.7.7.6]
  rpoA (HU752_029265): DNA-directed RNA polymerase subunit alpha [K03040; EC 2.7.7.6]
  rpoZ (HU752_000205): DNA-directed RNA polymerase subunit omega [K03060; EC 2.7.7.6]
